Organism: Triticum dicoccoides
Source: MapMan bin assignment (PLAZA 5.0)

Genes assigned to this bin (2):
- LOC119315038 (L-aspartate oxidase, chloroplastic)
- LOC119322899 (L-aspartate oxidase, chloroplastic-like)

MapMan bin: Coenzyme metabolism > NAD/NADP biosynthesis > de-novo pathway > aspartate oxidase
Identifier: 7.9.1.1
Parent bin: Coenzyme metabolism > NAD/NADP biosynthesis > de-novo pathway
